Putrescine biosynthesis via agmatine pathway in Photorhabdus khanii NC19

Class: Amine and polyamine biosynthesis. Proteins placed by automatic annotation (unreviewed entries).

Sub-pathway: putrescine from agmatine
Step 1 of 1: agmatinase (EC 3.5.3.11). Genes: speB (PTE_00403, W3VBN5)
  agmatine + H2O = urea + putrescine [RHEA:13929]
